Molybdopterin biosynthesis in Monilinia laxa

Class: Cofactor biosynthesis. Proteins placed by automatic annotation (unreviewed entries).

Member: molybdopterin synthase (EC 2.8.1.12). Genes: cnxH (EYC80_001094, A0A5N6K894)
  2 [molybdopterin-synthase sulfur-carrier protein]-C-terminal-Gly-aminoethanethioate + cyclic pyranopterin phosphate + H2O = molybdopterin + 2 [molybdopterin-synthase sulfur-carrier protein]-C-terminal Gly-Gly + 2 H(+) [RHEA:26333]
Member: molybdopterin molybdotransferase (EC 2.10.1.1); molybdopterin adenylyltransferase (EC 2.7.7.75). Genes: EYC80_001668 (A0A5N6K5K4)
  adenylyl-molybdopterin + molybdate = Mo-molybdopterin + AMP + H(+) [RHEA:35047]
  molybdopterin + ATP + H(+) = adenylyl-molybdopterin + diphosphate [RHEA:31331]
Member: molybdopterin-synthase adenylyltransferase (EC 2.7.7.80); molybdopterin synthase sulfurtransferase (EC 2.8.1.11). Genes: uba4 (EYC80_005521, A0A5N6KE57)
  [molybdopterin-synthase sulfur-carrier protein]-C-terminal Gly-Gly + ATP + H(+) = [molybdopterin-synthase sulfur-carrier protein]-C-terminal Gly-Gly-AMP + diphosphate [RHEA:43616]
  [molybdopterin-synthase sulfur-carrier protein]-C-terminal Gly-Gly-AMP + S-sulfanyl-L-cysteinyl-[cysteine desulfurase] + AH2 = [molybdopterin-synthase sulfur-carrier protein]-C-terminal-Gly-aminoethanethioate + L-cysteinyl-[cysteine desulfurase] + A + AMP + 2 H(+) [RHEA:48612]
Member: cyclic pyranopterin monophosphate synthase (EC 4.6.1.17). Genes: EYC80_002553 (A0A5N6K4Y7)
  (8S)-3',8-cyclo-7,8-dihydroguanosine 5'-triphosphate = cyclic pyranopterin phosphate + diphosphate [RHEA:49580]
Member: cyclic pyranopterin monophosphate synthase (EC 4.6.1.17); GTP 3',8-cyclase (EC 4.1.99.22). Genes: EYC80_002553 (A0A5N6K4C8)
  (8S)-3',8-cyclo-7,8-dihydroguanosine 5'-triphosphate = cyclic pyranopterin phosphate + diphosphate [RHEA:49580]
  GTP + AH2 + S-adenosyl-L-methionine = (8S)-3',8-cyclo-7,8-dihydroguanosine 5'-triphosphate + 5'-deoxyadenosine + L-methionine + A + H(+) [RHEA:49576]
Other members. Genes: EYC80_006196 (A0A5N6KGP0)
